Teichoic acid biosynthesis - Candidatus Hamiltonella defensa (Acyrthosiphon pisum)
KEGG pathway hde00552
Organism: Candidatus Hamiltonella defensa (Acyrthosiphon pisum) (Prokaryotes > Bacteria > Enterobacteria > Williamhamiltonella)
Genes are placed on KEGG's reference pathway by orthology. The organism may not use every step.
Class: Metabolism > Glycan biosynthesis and metabolism

Teichoic acids (TAs) are a class of cell surface glycopolymers found in the cell wall of Gram-positive bacteria. They are anionic polymers consisting of glycerol phosphate (GroP) or ribitol phosphate (RboP) repeat units linked by phosphodiester bonds. There are two types of teichoic acids: wall teichoic acid (WTA), which is attached to peptidoglycan by a disaccharide linkage unit, and lipoteichoic acid (LTA), which is attached to the plasma membrane by the Glc-DAG anchor. The repat units of both WTA and LTA may further be modified by glycosyl residues and/or D-alanine esters, generating structural variations.

Reactions:
  UDP-N-acetyl-D-glucosamine + di-trans,poly-cis-Undecaprenyl phosphate => N-Acetyl-alpha-D-glucosaminyl-diphospho-ditrans,octacis-undecaprenol. UDP-N-acetyl-D-glucosamine + di-trans,poly-cis-Undecaprenyl phosphate <=> N-Acetyl-alpha-D-glucosaminyl-diphospho-ditrans,octacis-undecaprenol + UMP (R12859, EC 2.7.8.33). Catalysed by UDP-GlcNAc:undecaprenyl-phosphate/decaprenyl-phosphate GlcNAc-1-phosphate transferase: rfe (HDEF_2026).
  CDP-glycerol + 4-O-[(2R)-1-Glycerophospho]-N-acetyl-beta-D-mannosaminyl-(1->4)-N-acetyl-alpha-D-glucosaminyl-diphospho-ditrans,octacis-undecaprenol => PolyGroP-WTA. n CDP-glycerol + 4-O-[(2R)-1-Glycerophospho]-N-acetyl-beta-D-mannosaminyl-(1->4)-N-acetyl-alpha-D-glucosaminyl-diphospho-ditrans,octacis-undecaprenol <=> n CMP + PolyGroP-WTA (R12861, EC 2.7.8.12). Catalysed by CDP-glycerol glycerophosphotransferase: HDEF_0197.
